GPCR ligand binding

Organism: Bos taurus
Source: Reactome R-BTA-500792

Inferred computationally, by protein orthology, from the curated human pathway; names of forms and residue numbers follow that pathway's proteins.

Part of: Signaling by GPCR
Contains the pathways:
- Class B/2 (Secretin family receptors)
- Class A/1 (Rhodopsin-like receptors)
- Class C/3 (Metabotropic glutamate/pheromone receptors)

PMID: 15251227, 12761335, 12688373

Genes (sub-pathways included) (399): 1175, 1177, 1188, 1190, 2182, 2213, 3860, 3877, 3879, 3884, 3902, 5585, 8967, 9208, 9250, A0A3Q1LPV5, A0A3Q1LQX2, A0A3Q1LRA2, A0A3Q1LTH9, A0A3Q1M5G0, A0A3Q1M846, A0A3Q1M976, A0A3Q1MC05, A0A3Q1MCM1, A0A3Q1ML22, A0A3Q1N9T2, A0A3S5ZP45, ACKR1, ACKR2, ACKR4, ADCYAP1, ADCYAP1R1, ADGRE1, ADGRE3, ADGRE5, ADM, ADORA1, ADORA2A, ADORA2B, ADORA3, ADRA1A, ADRA1B, ADRA1D, ADRA2A, ADRA2B, ADRA2C, ADRB1, ADRB2, ADRB3, AGT, AGTR1, AGTR2, APLN, APLNR, AVP, AVPR1A, AVPR1B, AVPR2, BDKRB2, BRS3, C3, C3AR1, C3W8S1, C5, C5AR1, C5AR2, CALCA, CALCR, CALCRL, CASR, CCK, CCKBR, CCL11, CCL19, CCL2, CCL20, CCL21, CCL22, CCL25, CCL27, CCL28, CCL4, CCL5, CCR1, CCR10, CCR3, CCR4, CCR5, CCR6, CCR8, CCR9, CCRL2, CGA, CHRM1, CHRM2, CHRM3, CHRM5, CMKLR1, CNR1, CNR2, CORT, CRH, CRHBP, CRHR2, CT, CX3CR1, CXCL10, CXCL11, CXCL13, CXCL16, CXCL2, CXCL3, CXCL5, CXCL8, CXCL9, CXCR1, CXCR2, CXCR3, CXCR5, CXCR6, CYSLTR1, CYSLTR2, DRD1, DRD2, DRD3, DRD5, E1B8B7, E1BAG6, E1BP23, ECE1, ECE2, EDN1, EDN2, EDN3, EDNRA, EDNRB, F1MCJ0, F1ME98, F1MEV7, F1MI30, F1MIF0, F1MLY6, F1MSU3, F1MX11, F1MYS4, F1MZD2, F1MZK7, F1MZZ2, F2, F2R, F2RL1, F2RL2, F2RL3, FFAR2, FFAR3, FSHB, FSHR, G3MWT4, G3MZT6, G3N168, G5E6H3, GABBR1, GABBR2, GAL, GALR1, GALR2, GALR3, GCG, GCGR, GHRH, GHRHR, GIP, GIPR, GLP1R, GLP2R, GNB1, GNB2, GNB3, GNB4, GNB5, GNG10, GNG11, GNG12, GNG13, GNG2, GNG3, GNG4, GNG5, GNG7, GNG8, GNGT1, GNGT2, GNRH1, GNRH2, GNRHR, GPBAR1, GPHA2, GPHB5, GPR132, GPR143, GPR17, GPR18, GPR183, GPR31, GPR35, GPR37, GPR37L1, GPR39, GPR4, GPR65, GPR68, GRM1, GRM2, GRM3, GRM4, GRM5, GRM6, GRM7, GRM8, GRO1, GRP, GRPR, HCAR1, HCRT, HCRTR1, HCRTR2, HRH2, HRH3, HRH4, HTR1A, HTR1B, HTR1D, HTR1E, HTR1F, HTR2A, HTR2B, HTR4, HTR5A, HTR6, HTR7, IAPP, INSL3, KISS1, KISS1R, KNG1, LHB, LHCGR, LOC100297044, LOC107131239, LOC511136, LOC516101, LOC616364, LOC782957, LPAR1, LPAR2, LPAR4, LPAR5, LPAR6, LTB4R, LTB4R2, MC1R, MC2R, MC3R, MC4R, MC5R, MCHR1, MCHR2, MLNR, MTNR1A, MTNR1B, MWT, NLN, NMBR, NMS, NMUR1, NMUR2, NPB, NPBWR1, NPBWR2, NPFF, NPFFR1, NPFFR2, NPS, NPSR1, NPY, NPY1R, NPY2R, NPY4R, NPY5R, NTS, NTSR1, NTSR2, OPN1LW, OPN1SW, OPN4, OPN5, OPRD1, OPRK1, OPRL1, OPRM1, OXGR1, OXT, OXTR, P2RY1, P2RY10, P2RY11, P2RY12, P2RY14, P2RY2, P2RY4, P2RY6, PDYN, PENK, PLPPR1, PLPPR2, PLPPR3, PLPPR4, PLPPR5, PMCH, PNOC, POMC, PPBP, PPY, PRLHR, PROK1, PROK2, PROKR2, PSAP, PTAFR, PTGDR, PTGDR2, PTGER1, PTGER2, PTGER3, PTGER4, PTGFR, PTGIR, PTH, PTH1R, PTH2, PTH2R, PTHLH, PYY, Q2ABC4, QRFP, QRFPR, RAMP2, RGR, RHO, RRH, RXFP2, S1PR1, S1PR2, S1PR3, S1PR5, SCT, SST, SSTR1, SSTR2, SSTR5, SUCNR1, T2R10C, T2R65A, TAAR1, TAAR2, TAAR3, TAAR5, TAAR6, TAAR9, TAC1, TAC3, TACR1, TACR2, TACR3, TAS1R1, TAS1R2, TAS1R3, TAS2R1, TAS2R16, TAS2R39, TAS2R4, TAS2R42, TAS2R46, TAS2R60, TAS2R7, TAS2R8, TBXA2R, TRH, TRHR, TSHB, TSHR, UCN2, UCN3, VIP, VIPR1, VIPR2, XCL1, XCL2, XCR1